Amino Acid Metabolism in Mailhella massiliensis Marseille P3199
Subsystem of EMBL GEMs Mailhella massiliensis Marseille P3199, a genome-scale metabolic model of Mailhella massiliensis Marseille P3199. It holds 6 reactions and 7 genes.
The model file names no subsystems; reactions are grouped by the subsystem or pathway that their identifiers have in BiGG, VMH, KEGG or MetaCyc, so a group may be only a fragment of its pathway.

- L-Aspartate 4-semialdehyde + H+ + NADPH + Putrescine => H2O + NADP+ + Carboxyspermidine in the cytosol. Carboxyspermidine dehydrogenase (EC 1.5.1.43), encoded by WP_077071666.1.
- H+ + Carboxyspermidine => CO2 + Spermidine in the cytosol. Carboxynorspermidine decarboxylase (EC 4.1.1.96), encoded by WP_077071664.1.
- LL-2,6-Diaminoheptanedioate + 2-Oxoglutarate => L-Glutamate + H+ + H2O + 2,3,4,5-Tetrahydrodipicolinate in the cytosol. LL-diaminopimelate aminotransferase (EC 2.6.1.83), encoded by WP_077074102.1.
- N2-Acetyl-L-ornithine + L-Glutamate <=> N-Acetyl-L-glutamate + Ornithine in the cytosol. Ornithine transacetylase (EC 2.3.1.35), encoded by WP_077071882.1 or WP_077073820.1.
- Glyceraldehyde 3-phosphate + L-Glutamine + Alpha-D-Ribose 5-phosphate => L-Glutamate + H+ + 3 H2O + Phosphate + Pyridoxal 5'-phosphate in the cytosol. Pyridoxal-5-phosphate synthase, encoded by WP_077073505.1 and WP_077073506.1.
- L-Homoserine + O-Phospho-L-serine => O-Phospho-L-homoserine + L-Serine in the cytosol. Phosphoserine:homoserine phosphotransferase, no gene assigned.